FAD biosynthesis in Niallia nealsonii

Class: Cofactor biosynthesis. Proteins placed by automatic annotation (unreviewed entries).

Sub-pathway: FAD from FMN
Step 1 of 1: FAD synthase (EC 2.7.7.2); riboflavin kinase (EC 2.7.1.26). Genes: CWS01_04155 (A0A2N0Z5U5)
  FMN + ATP + H(+) = FAD + diphosphate [RHEA:17237]
  riboflavin + ATP = FMN + ADP + H(+) [RHEA:14357]
